A KEGG organism pathway
Organism: Gryllotalpicola protaetiae (Prokaryotes > Bacteria > Actinomycetota > Gryllotalpicola)
The steps and any description are KEGG's general ones. This genome's genes are matched to them by orthology.
Only part of this genome's gene assignments is listed here.

Reactions:
- D-Xylulose <=> D-Xylulose 5-phosphate. ATP + D-Xylulose <=> ADP + D-Xylulose 5-phosphate (R01639, EC 2.7.1.17). Catalysed by xylulokinase: xylB (D7I44_11405).
- D-Glucose 1-phosphate => UDP-glucose. UTP + D-Glucose 1-phosphate <=> Diphosphate + UDP-glucose (R00289, EC 2.7.7.9). Catalysed by UTP--glucose-1-phosphate uridylyltransferase: galU (D7I44_03975).
- L-Xylulose <=> L-Lyxose (R01906, EC 5.3.1.-). Catalysed by L-rhamnose isomerase / sugar isomerase: rhaI (D7I44_02445).
- 2-Dehydro-3-deoxy-D-xylonate => 2,5-Dioxopentanoate. 2-Dehydro-3-deoxy-D-xylonate <=> 2,5-Dioxopentanoate + H2O (R09186, EC 4.2.1.141). Catalysed by 2-dehydro-3-deoxy-D-arabinonate dehydratase: D7I44_08845.
- D-Ribulose 5-phosphate <=> D-Xylulose 5-phosphate (R01529, EC 5.1.3.1). Catalysed by ribulose-phosphate 3-epimerase: rpe (D7I44_16260).

Name of this pathway: Pentose and glucuronate interconversions - Gryllotalpicola protaetiae
KEGG pathway gry00040
Class: Metabolism > Carbohydrate metabolism
